L-isoleucine biosynthesis in Penicillium digitatum PHI26

Class: Amino-acid biosynthesis. Proteins placed by automatic annotation (unreviewed entries).

Sub-pathway: 2-oxobutanoate from L-threonine
Step 1 of 1: threonine ammonia-lyase (EC 4.3.1.19). Genes: PDIG_16430 (K9GVN7)
  L-threonine = 2-oxobutanoate + NH4(+) [RHEA:22108]

Sub-pathway: L-isoleucine from 2-oxobutanoate
Step 1 of 4: acetolactate synthase (EC 2.2.1.6). Genes: PDIG_80810 (K9F9U8), PDIG_78690 (K9FYH5)
  2 pyruvate + H(+) = (2S)-2-acetolactate + CO2 [RHEA:25249]
Step 2 of 4: ketol-acid reductoisomerase (NADP(+)) (EC 1.1.1.86); ketol-acid reductoisomerase [NAD(P)(+)] (EC 1.1.1.383). Genes: PDIG_22110 (K9G235)
  (2R)-2,3-dihydroxy-3-methylbutanoate + NADP(+) = (2S)-2-acetolactate + NADPH + H(+) [RHEA:22068]
  (2R,3R)-2,3-dihydroxy-3-methylpentanoate + NADP(+) = (S)-2-ethyl-2-hydroxy-3-oxobutanoate + NADPH + H(+) [RHEA:13493]
Step 3 of 4: dihydroxy-acid dehydratase (EC 4.2.1.9). Genes: PDIG_28170 (K9GPP8)
  (2R)-2,3-dihydroxy-3-methylbutanoate = 3-methyl-2-oxobutanoate + H2O [RHEA:24809]
  (2R,3R)-2,3-dihydroxy-3-methylpentanoate = (S)-3-methyl-2-oxopentanoate + H2O [RHEA:27694]
Step 3 of 4: dihydroxy-acid dehydratase (EC 4.2.1.9). Genes: PDIG_63920 (K9FL41)
  (2R,3R)-2,3-dihydroxy-3-methylpentanoate = (S)-3-methyl-2-oxopentanoate + H2O [RHEA:27694]
  (2R)-2,3-dihydroxy-3-methylbutanoate = 3-methyl-2-oxobutanoate + H2O [RHEA:24809]

Not placed at a step:
Other members. Genes: PDIG_01480 (K9H3G9)
